MapMan bin: Lipid metabolism > fatty acid biosynthesis > plastidial fatty acid synthase (ptFAS) system > hydroxyacyl-ACP dehydratase (ptHD)
Species: Populus trichocarpa
Database: MapMan bin assignment (PLAZA 5.0)
Identifier: 5.1.4.3
Parent bin: Lipid metabolism > fatty acid biosynthesis > plastidial fatty acid synthase (ptFAS) system

Genes assigned to this bin (2):
- LOC7461544 (uncharacterized LOC7461544)
- Potri.001G209900
